Organism: Actinidia chinensis var. chinensis. Proteins placed by automatic annotation (unreviewed entries).

Sub-pathway: XMP from IMP
Step 1 of 1: IMP dehydrogenase (EC 1.1.1.205). Genes: CEY00_Acc33494 (A0A2R6PJV0)
  IMP + NAD(+) + H2O = XMP + NADH + H(+) [RHEA:11708]

Pathway: XMP biosynthesis via de novo pathway (purine metabolism) in Actinidia chinensis var. chinensis.
